Organism: Komagataeibacter sucrofermentans. Proteins placed by automatic annotation (unreviewed entries).

Member: ribonucleoside-diphosphate reductase (EC 1.17.4.1). Genes: CFR77_11605 (A0A318QIR8), CFR77_06695 (A0A318QK37)
  a 2'-deoxyribonucleoside 5'-diphosphate + [thioredoxin]-disulfide + H2O = a ribonucleoside 5'-diphosphate + [thioredoxin]-dithiol [RHEA:23252]

Pathway: DNA replication (genetic information processing) in Komagataeibacter sucrofermentans.
